UMP biosynthesis via de novo pathway in Methanocaldococcus vulcanius M7

Class: Pyrimidine metabolism. Proteins placed by automatic annotation (unreviewed entries).

Sub-pathway: (S)-dihydroorotate from bicarbonate
Step 1 of 3: carbamoyl-phosphate synthase (ammonia) (EC 6.3.4.16). Genes: Metvu_1345 (C9RHZ6)
  hydrogencarbonate + NH4(+) + 2 ATP = carbamoyl phosphate + 2 ADP + phosphate + 2 H(+) [RHEA:18029]
Step 1 of 3: carbamoyl-phosphate synthase (glutamine-hydrolyzing) (EC 6.3.5.5); glutaminase (EC 3.5.1.2). Genes: carA (Metvu_1426, C9RI77)
  hydrogencarbonate + L-glutamine + 2 ATP + H2O = carbamoyl phosphate + L-glutamate + 2 ADP + phosphate + 2 H(+) [RHEA:18633]
  L-glutamine + H2O = L-glutamate + NH4(+) [RHEA:15889]
Step 2 of 3: aspartate carbamoyltransferase (EC 2.1.3.2). Genes: pyrB (Metvu_1447, C9RI98)
  carbamoyl phosphate + L-aspartate = N-carbamoyl-L-aspartate + phosphate + H(+) [RHEA:20013]
Step 3 of 3: dihydroorotase (EC 3.5.2.3). Genes: pyrC (Metvu_1423, C9RI74)
  (S)-dihydroorotate + H2O = N-carbamoyl-L-aspartate + H(+) [RHEA:24296]

Sub-pathway: orotate from (S)-dihydroorotate (NAD(+) route)
Step 1 of 1: dihydroorotate dehydrogenase (NAD(+)) (EC 1.3.1.14). Genes: pyrD (Metvu_1011, C9RH17)
  (S)-dihydroorotate + NAD(+) = orotate + NADH + H(+) [RHEA:13513]
  (S)-dihydroorotate + A = orotate + AH2 [RHEA:18073]

Sub-pathway: UMP from orotate
Step 1 of 2: orotate phosphoribosyltransferase (EC 2.4.2.10). Genes: pyrE (Metvu_0163, C9REM8)
  orotidine 5'-phosphate + diphosphate = orotate + 5-phospho-alpha-D-ribose 1-diphosphate [RHEA:10380]
Step 2 of 2: orotidine-5'-phosphate decarboxylase (EC 4.1.1.23). Genes: pyrF (Metvu_0701, C9RG57)
  orotidine 5'-phosphate + H(+) = UMP + CO2 [RHEA:11596]

Not placed at a step:
Other members. Genes: pyrK (Metvu_1175, C9RHI1)
